One subsystem of EMBL GEMs Mycetocola saprophilus NRRL B 24119, a genome-scale metabolic model of Mycetocola saprophilus NRRL B 24119: 3 reactions and 2 genes.
The model file names no subsystems; reactions are grouped by the subsystem or pathway that their identifiers have in BiGG, VMH, KEGG or MetaCyc, so a group may be only a fragment of its pathway.

reaction | equation | compartment | EC | gene rule | PMID
Fatty acid  CoA ligase  hexadecanoate | ATP + Coenzyme A + Hexadecanoate (n-C16:0) -> AMP + Palmitoyl-CoA (n-C16:0CoA) + Diphosphate | cytosol | 6.2.1.3 | WP_030143307.1 or WP_051701555.1 | -
Fatty acid  CoA ligase  hexadecenoate | ATP + Coenzyme A + Hexadecenoate (n-C16:1) -> AMP + Hexadecenoyl-CoA (n-C16:1CoA) + Diphosphate | cytosol | - | WP_051701555.1 | -
Fatty acid  CoA ligase  octadecenoate | ATP + Coenzyme A + Octadecenoate (n-C18:1) -> AMP + Octadecenoyl-CoA (n-C18:1CoA) + Diphosphate | cytosol | - | WP_051701555.1 | -

Genes: WP_030143307.1, WP_051701555.1

Subsystem: Fatty acid activation